amino acid metabolism > synthesis > branched chain group > valine specific
Eucalyptus grandis, MapMan bin assignment (MapMan 3, Phytozome 201)

Identifier: 13.1.4.3.1001
Parent bin: amino acid metabolism > synthesis > branched chain group > valine specific

Genes assigned to this bin (1):
- valine
